Pathway: Pinene, camphor and geraniol degradation - Streptomyces buecherae
KEGG pathway sby00907
Organism: Streptomyces buecherae (Prokaryotes > Bacteria > Actinomycetota > Streptomyces)
Projected from a reference pathway through KEGG orthologs, so not all of it need apply to this organism.
Class: Metabolism > Metabolism of terpenoids and polyketides

Reactions:
  3-Hydroxy-3-(4-methylpent-3-en-1-yl)glutaryl-CoA => 7-Methyl-3-oxo-6-octenoyl-CoA. 3-Hydroxy-3-(4-methylpent-3-en-1-yl)glutaryl-CoA <=> 7-Methyl-3-oxo-6-octenoyl-CoA + Acetate (R08090, EC 4.1.3.4). Catalysed by hydroxymethylglutaryl-CoA lyase: H7H31_23435.
  7-Methyl-3-oxo-6-octenoyl-CoA => 5-Methylhex-4-enoyl-CoA. 7-Methyl-3-oxo-6-octenoyl-CoA + CoA <=> 5-Methylhex-4-enoyl-CoA + Acetyl-CoA (R08091, EC 2.3.1.16). Catalysed by acetyl-CoA acyltransferase: H7H31_06490.
  (2E)-5-Methylhexa-2,4-dienoyl-CoA => 3-Hydroxy-5-methylhex-4-enoyl-CoA. (2E)-5-Methylhexa-2,4-dienoyl-CoA + H2O <=> 3-Hydroxy-5-methylhex-4-enoyl-CoA (R08093, EC 4.2.1.17). Catalysed by enoyl-CoA hydratase: H7H31_08700; 3-hydroxyacyl-CoA dehydrogenase / enoyl-CoA hydratase / 3-hydroxybutyryl-CoA epimerase: H7H31_29925.
  3-Hydroxy-5-methylhex-4-enoyl-CoA => 5-Methyl-3-oxo-4-hexenoyl-CoA. 3-Hydroxy-5-methylhex-4-enoyl-CoA + NAD+ <=> 5-Methyl-3-oxo-4-hexenoyl-CoA + NADH + H+ (R08094, EC 1.1.1.35). Catalysed by 3-hydroxyacyl-CoA dehydrogenase / enoyl-CoA hydratase / 3-hydroxybutyryl-CoA epimerase: H7H31_29925.
  5-Methyl-3-oxo-4-hexenoyl-CoA => 3-Methylcrotonyl-CoA. 5-Methyl-3-oxo-4-hexenoyl-CoA + CoA <=> 3-Methylcrotonyl-CoA + Acetyl-CoA (R08095, EC 2.3.1.16). Catalysed by acetyl-CoA acyltransferase: H7H31_06490.
  cis-2-Methyl-5-isopropylhexa-2,5-dienoyl-CoA => 3-Hydroxy-2,6-dimethyl-5-methylene-heptanoyl-CoA. cis-2-Methyl-5-isopropylhexa-2,5-dienoyl-CoA + H2O <=> 3-Hydroxy-2,6-dimethyl-5-methylene-heptanoyl-CoA (R06411, EC 4.2.1.17). Catalysed by enoyl-CoA hydratase: H7H31_08700; 3-hydroxyacyl-CoA dehydrogenase / enoyl-CoA hydratase / 3-hydroxybutyryl-CoA epimerase: H7H31_29925.
  trans-2-Methyl-5-isopropylhexa-2,5-dienoyl-CoA => 3-Hydroxy-2,6-dimethyl-5-methylene-heptanoyl-CoA. trans-2-Methyl-5-isopropylhexa-2,5-dienoyl-CoA + H2O <=> 3-Hydroxy-2,6-dimethyl-5-methylene-heptanoyl-CoA (R06412, EC 4.2.1.17). Catalysed by enoyl-CoA hydratase: H7H31_08700; 3-hydroxyacyl-CoA dehydrogenase / enoyl-CoA hydratase / 3-hydroxybutyryl-CoA epimerase: H7H31_29925.
